L-phenylalanine degradation in Abrus precatorius

Class: Amino-acid degradation. Proteins placed by automatic annotation (unreviewed entries).

Sub-pathway: acetoacetate and fumarate from L-phenylalanine
Step 4 of 6: homogentisate 1,2-dioxygenase (EC 1.13.11.5). Genes: LOC113865354 (A0A8B8LLD3)
  homogentisate + O2 = 4-maleylacetoacetate + H(+) [RHEA:15449]
Step 6 of 6: fumarylacetoacetase (EC 3.7.1.2). Genes: LOC113847998 (A0A8B8JRG9)
  4-fumarylacetoacetate + H2O = acetoacetate + fumarate + H(+) [RHEA:10244]
